L-phenylalanine biosynthesis in Staphylococcus aureus subsp. aureus USA300

Class: Amino-acid biosynthesis. Proteins placed by automatic annotation (unreviewed entries).

Sub-pathway: phenylpyruvate from prephenate
Step 1 of 1: prephenate dehydratase (EC 4.2.1.51). Genes: pheA (SAUSA300_1896, A0A0H2XDY8)
  prephenate + H(+) = 3-phenylpyruvate + CO2 + H2O [RHEA:21648]
